Malonyl-CoA biosynthesis in Otus sunia

Class: Lipid metabolism. Proteins placed by automatic annotation (unreviewed entries).

Other members. Genes: ENSOSUG00000006795.1 (A0A8C8ANW9), ENSOSUG00000015019.1 (A0A8C8BIG7)
